MapMan bin: Vesicle trafficking > post-Golgi trafficking > target membrane fusion > membrane fusion complexes > Qb-type SNARE components > NPSN-group component
Species: Oryza sativa Kitaake
Database: MapMan bin assignment (PLAZA 5.0)
Identifier: 22.3.5.1.2.4
Parent bin: Vesicle trafficking > post-Golgi trafficking > target membrane fusion > membrane fusion complexes > Qb-type SNARE components

Genes assigned to this bin (3):
- OsKitaake03g191800
- OsKitaake07g244400
- OsKitaake06g282500
